Vesicle trafficking > post-Golgi trafficking > vesicle tethering > RAB-GTPase activities > G-class RAB GTPase
Musa acuminata, MapMan bin assignment (PLAZA 5.0)

Identifier: 22.3.4.1.7
Parent bin: Vesicle trafficking > post-Golgi trafficking > vesicle tethering > RAB-GTPase activities

Genes assigned to this bin (5):
Ma07_g25360 Ma08_g21240 Ma09_g05400 Ma07_g14280 Ma05_g06640
